AMP biosynthesis via salvage pathway in Corynebacterium deserti GIMN1.010

Class: Purine metabolism. Proteins placed by automatic annotation (unreviewed entries).

Sub-pathway: AMP from ADP
Step 1 of 1: adenylate kinase (EC 2.7.4.3). Genes: adk (CDES_02905, A0A0M4CH24)
  AMP + ATP = 2 ADP [RHEA:12973]

Sub-pathway: AMP from adenine
Step 1 of 1: adenine phosphoribosyltransferase (EC 2.4.2.7). Genes: apt (CDES_08265, A0A0M4CIQ5)
  AMP + diphosphate = 5-phospho-alpha-D-ribose 1-diphosphate + adenine [RHEA:16609]
